Pathway: Quorum sensing - Methanosarcina acetivorans
KEGG pathway mac02024
Organism: Methanosarcina acetivorans (Prokaryotes > Archaea > Methanobacteriota > Methanosarcina)
Genes are placed on KEGG's reference pathway by orthology. The organism may not use every step.
Class: Cellular Processes > Cellular community - prokaryotes

[Genes]
* trpE (MA_2987): anthranilate synthase, component I [K01657; EC 4.1.3.27]
* trpG (MA_2986): anthranilate synthase, component II [K01658; EC 4.1.3.27]
* MA_1949: glutamate decarboxylase [K01580; EC 4.1.1.15]
* MA_0851: cell surface protein [K20276]
* MA_3699: cell surface protein [K20276]
* oppA (MA_0302): oligopeptide ABC transporter, solute-binding protein [K02035]
* oppA (MA_0701): oligopeptide ABC transporter, solute-binding protein [K02035]
* dppA (MA_0840): dipeptide ABC transporter, solute-binding protein [K02035]
* MA_0883: extracellular solute-binding protein, family 5 [K02035]
* oppA (MA_1249): oligopeptide ABC transporter, oligopeptide-binding protein [K02035]
* oppA (MA_1250): oligopeptide ABC transporter, oligopeptide-binding protein [K02035]
* dppA (MA_1914): dipeptide ABC transporter, solute-binding protein [K02035]
* dppA (MA_1915): dipeptide ABC transporter, solute-binding protein [K02035]
* dppA (MA_1916): dipeptide ABC transporter, solute-binding protein [K02035]
* MA_2476: iron ABC transporter, solute-binding protein [K02035]
* MA_2477: peptide ABC transporter, solute-binding protein [K02035]
* MA_2482: peptide ABC transporter, solute-binding protein [K02035]
* MA_2486: peptide ABC transporter, solute-binding protein [K02035]
* oppA (MA_3048): oligopeptide ABC transporter, solute-binding protein [K02035]
* nikA (MA_3455): nickel ABC transporter, solute-binding protein [K02035]
* MA_3461: ABC transporter, solute-binding protein [K02035]
* oppA (MA_3905): oligopeptide ABC transporter, solute-binding protein [K02035]
* dppA (MA_4247): dipeptide ABC transporter, solute-binding protein [K02035]
* oppA (MA_4601): oligopeptide ABC transporter, solute-binding protein [K02035]
* oppB (MA_0301): oligopeptide ABC transporter, permease protein [K02033]
* oppB (MA_0700): oligopeptide ABC transporter, permease protein [K02033]
* oppB (MA_0842): oligopeptide ABC transporter, permease [K02033]
* MA_0881: dipeptide transporter protein DppB [K02033]
* oppB (MA_1247): oligopeptide ABC transporter, permease [K02033]
* dppB (MA_1913): dipeptide ABC transporter, permease protein [K02033]
* MA_2481: peptide ABC transporter, permease protein [K02033]
* MA_2484: peptide ABC transporter, permease protein [K02033]
* oppB (MA_3049): oligopeptide ABC transporter, permease protein [K02033]
* MA_3462: ABC transporter, permease protein [K02033]
* oppB (MA_3906): oligopeptide ABC transporter, permease protein [K02033]
* oppB (MA_4250): oligopeptide ABC transporter, permease protein [K02033]
* oppB (MA_4600): oligopeptide ABC transporter, permease protein [K02033]
* nikB (MA_4673): nickel ABC transporter, permease protein [K02033]
* oppC (MA_0300): oligopeptide ABC transporter, permease protein [K02034]
* oppC (MA_0699): oligopeptide ABC transporter, permease protein [K02034]
* dppC (MA_0843): dipeptide ABC transporter, permease [K02034]
* MA_0880: dipeptide ABC transporter, dipeptide-binding protein [K02034]
* oppC (MA_1246): oligopeptide ABC transporter, permease [K02034]
* dppC (MA_1912): dipeptide ABC transporter, permease protein [K02034]
* MA_2480: peptide ABC transporter, permease protein [K02034]
* oppC (MA_3050): oligopeptide ABC transporter, permease protein [K02034]
* nikC (MA_3458): nickel ABC transporter, permease protein [K02034]
* MA_3463: ABC transporter, permease protein [K02034]
* oppC (MA_3907): oligopeptide ABC transporter, permease protein [K02034]
* oppC (MA_4251): oligopeptide ABC transporter, permease protein [K02034]
* oppC (MA_4599): oligopeptide ABC transporter, permease protein [K02034]
* oppD (MA_0299): oligopeptide ABC transporter, ATP-binding protein [K02031]
* oppD (MA_0698): oligopeptide ABC transporter, ATP-binding protein [K02031]
* MA_0844: ABC transporter, ATP-binding protein [K02031]
* MA_0879: oligopeptide ABC transporter, ATP-binding protein [K02031]
* oppD (MA_1245): oligopeptide ABC transporter, ATP-binding protein [K02031]
* dppD (MA_1911): dipeptide ABC transporter, ATP-binding protein [K02031]
* MA_2479: peptide ABC transporter, ATP-binding protein [K02031]
* oppD (MA_3046): oligopeptide ABC transporter, ATP-binding protein [K02031]
* nikD (MA_3457): nickel ABC transporter, ATP-binding protein [K02031]
* MA_3464: ABC transporter, ATP-binding protein [K02031]
* oppD (MA_3908): oligopeptide ABC transporter, ATP-binding protein [K02031]
* oppD (MA_4252): oligopeptide ABC transporter, ATP-binding protein [K02031]
* oppD (MA_4598): oligopeptide ABC transporter, ATP-binding protein [K02031]
* MA_0298: oligopeptide ABC transporter, ATP-binding protein [K02032]
* oppF (MA_0697): oligopeptide ABC transporter, ATP-binding protein [K02032]
* MA_0878: oligopeptide ABC transporter, ATP-binding protein [K02032]
* oppF (MA_1244): oligopeptide ABC transporter, ATP-binding protein [K02032]
* dppE (MA_1910): dipeptide ABC transporter, ATP-binding protein [K02032]
* MA_2474: iron ABC transporter, ATP-binding protein [K02032]
* MA_2478: peptide ABC transporter, ATP-binding protein [K02032]
* oppF (MA_3047): oligopeptide ABC transporter, ATP-binding protein [K02032]
* nikE (MA_3456): nickel ABC transporter, ATP-binding protein [K02032]
* MA_3465: ABC transporter, ATP-binding protein [K02032]
* oppF (MA_3909): oligopeptide ABC transporter, ATP-binding protein [K02032]
* oppF (MA_4253): oligopeptide ABC transporter, ATP-binding protein [K02032]
* oppF (MA_4597): oligopeptide ABC transporter, ATP-binding protein [K02032]
* secY (MA_1095): protein translocase [K03076]
* MA_4109: signal recognition particle receptor [K03110]
* srp54 (MA_4587): signal recognition particle, 54 kDa protein [K03106; EC 3.6.5.4]
* MA_1762: cell surface protein
